Organism: Vigna angularis
Source: PlantRegMap
Method: promoter motif matches that lie in conserved elements or pass the FunTFBS conservation filter

Targets with a functional binding site (FunTFBS) (19):
Vang0002ss01520, Vang0039ss00940, Vang0145s00330, Vang0176s00180, Vang01g03820, Vang0203s00090, Vang02g02380, Vang02g07910, Vang0452s00080, Vang0471s00020, Vang0570s00070, Vang05g10750, Vang0615s00030, Vang0665s00030, Vang06g03800, Vang09g06790, Vang09g07790, Vang11g03550, Vang11g07430

Targets with a motif in a conserved element (95):
Vang0005s00800, Vang0005s01190, Vang0010ss00320, Vang0010ss02980, Vang0017s00740, Vang0017s01170, Vang0022ss02200, Vang0022ss04070, Vang0027ss00240, Vang0033ss00900, Vang0057s00470, Vang0064ss00070, Vang0065s00620, Vang0071ss00030, Vang0071ss00740, Vang0082s00400, Vang0087s00120, Vang0109s00620, Vang0126s00090, Vang0156s00540, Vang0176s00070, Vang0179s00270, Vang01g05050, Vang01g10020, Vang01g10440,
Vang01g11070, Vang01g14410, Vang01g15480, Vang01g16960, Vang01g17220, Vang01g17240, Vang0238s00210, Vang0259s00030, Vang02g05980, Vang02g06160, Vang02g09340, Vang02g09360, Vang02g09780, Vang02g14030, Vang0309s00070, Vang0323s00110, Vang03g01210, Vang03g03730, Vang03g04690, Vang03g11530, Vang03g13130, Vang03g17510, Vang0439s00080, Vang0453s00090, Vang0453s00170,
Vang04g00380, Vang04g05610, Vang04g08630, Vang04g11980, Vang04g15840, Vang04g16850, Vang05g00280, Vang05g01610, Vang05g07480, Vang05g07540, Vang05g07870, Vang05g10560, Vang0638s00030, Vang0640s00010, Vang06g04690, Vang06g08990, Vang06g10220, Vang06g13290, Vang06g15780, Vang06g17610, Vang06g18820, Vang06g20160, Vang06g23910, Vang0733s00060, Vang0753s00010,
Vang07g04570, Vang07g04770, Vang07g06730, Vang07g07200, Vang0857s00020, Vang0871s00050, Vang08g00150, Vang08g03870, Vang0949s00020, Vang09g03400, Vang10g02040, Vang10g02050, Vang10g05200, Vang10g07180, Vang11g07490, Vang11g07800, Vang11g07900, Vang11g12460, Vang11g12840, Vang11g13070

Regulon: Vang05g02900 targets
